Terpenoid backbone biosynthesis in Odoribacter splanchnicus ERR1204067
Subsystem of AGORA2 Odoribacter splanchnicus ERR1204067, a genome-scale metabolic model of Odoribacter splanchnicus ERR1204067, version 2.01. It holds 13 reactions and 7 genes.
Reactions are grouped by the subsystem they have in other AGORA2 strains.

reaction | equation | compartment | EC | gene rule | PMID
DXPS: 1-deoxy-D-xylulose 5-phosphate synthase | Glyceraldehyde 3-phosphate + H+ + Pyruvate → CO2 + 1-deoxy-D-xylulose 5-phosphate | cytoplasm | 4.1.3.37 | ERR1204067.contigs.RAST.CDS.3841 | -
DXPRIr: 1-deoxy-D-xylulose reductoisomerase, reversible | 1-deoxy-D-xylulose 5-phosphate + H+ + NADPH ⇌ 2-C-methyl-D-erythritol 4-phosphate + NADP+ | cytoplasm | 1.1.1.267 | ERR1204067.contigs.RAST.CDS.2778 | -
MEPCT: 2-C-methyl-D-erythritol 4-phosphate cytidylyltransferase | 2-C-methyl-D-erythritol 4-phosphate + CTP + H+ → 4-(cytidine 5-diphospho)-2-C-methyl-D-erythritol + Diphosphate | cytoplasm | 2.7.7.60 | ERR1204067.contigs.RAST.CDS.2964 | -
CDPMEK: 4-(cytidine 5-diphospho)-2-C-methyl-D-erythritol kinase | 4-(cytidine 5-diphospho)-2-C-methyl-D-erythritol + ATP → 2-phospho-4-(cytidine 5-diphospho)-2-C-methyl-D-erythritol + ADP + H+ | cytoplasm | 2.7.1.148 | ERR1204067.contigs.RAST.CDS.1463 | -
MECDPS: 2-C-methyl-D-erythritol 2,4-cyclodiphosphate synthase | 2-phospho-4-(cytidine 5-diphospho)-2-C-methyl-D-erythritol → 2-C-methyl-D-erythritol 2,4-cyclodiphosphate + CMP | cytoplasm | 4.6.1.12 | ERR1204067.contigs.RAST.CDS.2250 | -
MECDPDH2: 2C-methyl-D-erythritol 2,4 cyclodiphosphate dehydratase | 2-C-methyl-D-erythritol 2,4-cyclodiphosphate + NADH → 1-hydroxy-2-methyl-2-(E)-butenyl 4-diphosphate + H2O + NAD+ | cytoplasm | 1.17.7.1 | ERR1204067.contigs.RAST.CDS.644 | -
DMPPS: 1-hydroxy-2-methyl-2-(E)-butenyl 4-diphosphate reductase (dmpp) | 1-hydroxy-2-methyl-2-(E)-butenyl 4-diphosphate + H+ + NADH → Dimethylallyl diphosphate + H2O + NAD+ | cytoplasm | 1.17.1.2 | ERR1204067.contigs.RAST.CDS.922 | -
DMPPS2r: 4-hydroxy-3-methylbut-2-enyl diphosphate reductase (NADP), reversible | 1-hydroxy-2-methyl-2-(E)-butenyl 4-diphosphate + H+ + NADPH ⇌ Dimethylallyl diphosphate + H2O + NADP+ | cytoplasm | 1.17.1.2 | ERR1204067.contigs.RAST.CDS.922 | -
IPDPS: 1-hydroxy-2-methyl-2-(E)-butenyl 4-diphosphate reductase (ipdp) | 1-hydroxy-2-methyl-2-(E)-butenyl 4-diphosphate + H+ + NADH → H2O + Isopentenyl diphosphate + NAD+ | cytoplasm | 1.17.1.2 | ERR1204067.contigs.RAST.CDS.922 | -
HETT: all-trans-Heptaprenyltransferase | all-trans-Heptaprenyl diphosphate + Isopentenyl diphosphate → all-trans-Octaprenyl diphosphate + Diphosphate | cytoplasm | 2.5.1.90 | - | -
HEXTT: trans-hexaprenyltranstransferase | all-trans-Hexaprenyl diphosphate + Isopentenyl diphosphate → all-trans-Heptaprenyl diphosphate + Diphosphate | cytoplasm | 2.5.1.30 | - | -
IPFPHS: Hexaprenyl-pyrophosphate-synthase | Farnesyl diphosphate + 3 Isopentenyl diphosphate → all-trans-Hexaprenyl diphosphate + 3 Diphosphate | cytoplasm | 2.5.1.83 | - | -
IPDPS2: isopentenyl-diphosphateNAD(P)+ oxidoreductase | 1-hydroxy-2-methyl-2-(E)-butenyl 4-diphosphate + H+ + NADPH → H2O + Isopentenyl diphosphate + NADP+ | cytoplasm | 1.17.1.2 | ERR1204067.contigs.RAST.CDS.922 | -